Isopentenyl diphosphate biosynthesis via DXP pathway in Fibrisoma limi BUZ 3

Class: Isoprenoid biosynthesis. Proteins placed by automatic annotation (unreviewed entries).

Sub-pathway: isopentenyl diphosphate from 1-deoxy-D-xylulose 5-phosphate
Step 1 of 6: 1-deoxy-D-xylulose-5-phosphate reductoisomerase (EC 1.1.1.267). Genes: dxr (BN8_06139, I2GS75)
  2-C-methyl-D-erythritol 4-phosphate + NADP(+) = 1-deoxy-D-xylulose 5-phosphate + NADPH + H(+) [RHEA:13717]
Step 2 of 6: 2-C-methyl-D-erythritol 4-phosphate cytidylyltransferase (EC 2.7.7.60). Genes: ispD (BN8_01718, I2GFM5)
  2-C-methyl-D-erythritol 4-phosphate + CTP + H(+) = 4-CDP-2-C-methyl-D-erythritol + diphosphate [RHEA:13429]
Step 3 of 6: 4-(cytidine 5'-diphospho)-2-C-methyl-D-erythritol kinase (EC 2.7.1.148). Genes: ispE (BN8_06352, I2GST2)
  4-CDP-2-C-methyl-D-erythritol + ATP = 4-CDP-2-C-methyl-D-erythritol 2-phosphate + ADP + H(+) [RHEA:18437]
Step 4 of 6: 2-C-methyl-D-erythritol 2,4-cyclodiphosphate synthase (EC 4.6.1.12). Genes: ispF (BN8_00009, I2GB32)
  4-CDP-2-C-methyl-D-erythritol 2-phosphate = 2-C-methyl-D-erythritol 2,4-cyclic diphosphate + CMP [RHEA:23864]
Step 5 of 6: (E)-4-hydroxy-3-methylbut-2-enyl-diphosphate synthase (flavodoxin) (EC 1.17.7.3); (E)-4-hydroxy-3-methylbut-2-enyl-diphosphate synthase (ferredoxin) (EC 1.17.7.1). Genes: ispG (BN8_01094, I2GDZ5)
  (2E)-4-hydroxy-3-methylbut-2-enyl diphosphate + oxidized [flavodoxin] + H2O + 2 H(+) = 2-C-methyl-D-erythritol 2,4-cyclic diphosphate + reduced [flavodoxin] [RHEA:43604]
  (2E)-4-hydroxy-3-methylbut-2-enyl diphosphate + 2 oxidized [2Fe-2S]-[ferredoxin] + H2O = 2-C-methyl-D-erythritol 2,4-cyclic diphosphate + 2 reduced [2Fe-2S]-[ferredoxin] + H(+) [RHEA:26119]
